Organism: Succinivibrio dextrinosolvens ASCUSBF53, genome GCF_016747875.1 (Gammaproteobacteria); 17 of 23 orthologous groups of one pathway present.

- AroG1, 3-deoxy-D-arabino-heptulosonate 7-phosphate (DAHP) synthase (COG0722; EC 2.5.1.54): JKJ12_RS08200 (WP_051639594.1, 369 aa)
  D-erythrose 4-phosphate + phosphoenolpyruvate + H2O = 7-phospho-2-dehydro-3-deoxy-D-arabino-heptonate + phosphate
- AroB, 3-dehydroquinate synthetase (COG0337; EC 4.2.3.4): JKJ12_RS10505 (WP_202108213.1, 360 aa)
  7-phospho-2-dehydro-3-deoxy-D-arabino-heptonate = 3-dehydroquinate + phosphate
- AroQ, 3-dehydroquinate dehydratase (COG0757; EC 4.2.1.10): JKJ12_RS03845 (WP_200805015.1, 150 aa)
  3-dehydroquinate = 3-dehydroshikimate + H2O
- AroE, Shikimate 5-dehydrogenase (COG0169; EC 1.1.1.25): JKJ12_RS01610 (WP_202108524.1, 271 aa)
  shikimate + NADP(+) = 3-dehydroshikimate + NADPH + H(+)
- AroK, Shikimate kinase (COG0703; EC 2.7.1.71): JKJ12_RS08125 (WP_074942614.1, 164 aa), JKJ12_RS10510 (WP_202108214.1, 172 aa)
  shikimate + ATP = 3-phosphoshikimate + ADP + H(+)
- AroA, 5-enolpyruvylshikimate-3-phosphate synthase (COG0128; EC 2.5.1.19): JKJ12_RS05275 (WP_202109083.1, 406 aa)
  3-phosphoshikimate + phosphoenolpyruvate = 5-O-(1-carboxyvinyl)-3-phosphoshikimate + phosphate
- AroC, Chorismate synthase (COG0082; EC 4.2.3.5): JKJ12_RS06880 (WP_031492113.1, 365 aa)
  5-O-(1-carboxyvinyl)-3-phosphoshikimate = chorismate + phosphate
- PheA, Chorismate mutase (COG1605; EC 5.4.99.5): JKJ12_RS04865 (WP_202108942.1, 377 aa), JKJ12_RS10870 (WP_159443046.1, 388 aa)
  chorismate = prephenate
- PheA2, Prephenate dehydratase (COG0077; EC 4.2.1.51): JKJ12_RS10870 (WP_159443046.1, 388 aa)
  prephenate + H(+) = 3-phenylpyruvate + CO2 + H2O
- TyrA, Prephenate dehydrogenase (COG0287; EC 1.3.1.12): JKJ12_RS04865 (WP_202108942.1, 377 aa)
  prephenate + NAD(+) = 3-(4-hydroxyphenyl)pyruvate + CO2 + NADH
- TrpE, Anthranilate/para-aminobenzoate synthases component I (COG0147): JKJ12_RS05380 (WP_202109022.1, 500 aa)
- PabA, Anthranilate/para-aminobenzoate synthase component II (glutamine amidotransferase) (COG0512): JKJ12_RS05375 (WP_202109021.1, 195 aa)
- TrpD, Anthranilate phosphoribosyltransferase glycosyltransferase domain (COG0547; EC 2.4.2.18): JKJ12_RS05345 (WP_202109016.1, 338 aa)
  N-(5-phospho-beta-D-ribosyl)anthranilate + diphosphate = 5-phospho-alpha-D-ribose 1-diphosphate + anthranilate
- TrpF, Phosphoribosylanthranilate isomerase (COG0135; EC 5.3.1.24): JKJ12_RS05340 (WP_202109015.1, 472 aa)
  N-(5-phospho-beta-D-ribosyl)anthranilate = 1-(2-carboxyphenylamino)-1-deoxy-D-ribulose 5-phosphate
- TrpC, Indole-3-glycerol phosphate synthase (COG0134; EC 4.1.1.48): JKJ12_RS05340 (WP_202109015.1, 472 aa)
  1-(2-carboxyphenylamino)-1-deoxy-D-ribulose 5-phosphate + H(+) = (1S,2R)-1-C-(indol-3-yl)glycerol 3-phosphate + CO2 + H2O
- TrpA, Tryptophan synthase alpha chain (COG0159; EC 4.2.1.20): JKJ12_RS05330 (WP_202109013.1, 272 aa)
  (1S,2R)-1-C-(indol-3-yl)glycerol 3-phosphate + L-serine = D-glyceraldehyde 3-phosphate + L-tryptophan + H2O
- TrpB, Tryptophan synthase beta chain (COG0133; EC 4.2.1.20): JKJ12_RS05335 (WP_202109014.1, 409 aa)
  (1S,2R)-1-C-(indol-3-yl)glycerol 3-phosphate + L-serine = D-glyceraldehyde 3-phosphate + L-tryptophan + H2O
Not found in this genome: AroGA (COG2876), AroG2 (COG3200), AroD (COG0710), AroK2 (COG1685), AroH (COG4401), TrpB2 (COG1350)

Pathway or system: Aromatic amino acid biosynthesis.
